Lipid metabolism > phytosterol biosynthesis > phytosterol glycosylation
Selaginella moellendorffii, MapMan bin assignment (PLAZA 5.0)

Identifier: 5.5.3
Parent bin: Lipid metabolism > phytosterol biosynthesis
Child terms with annotated genes: Lipid metabolism > phytosterol biosynthesis > phytosterol glycosylation > UDP-glucose:sterol glucosyltransferase (3)

Lipid metabolism > phytosterol biosynthesis > phytosterol glycosylation > UDP-glucose:sterol glucosyltransferase (3):
SMO197G0088 SMO203G0099 SMO367G0381
